EMBL GEMs Xanthomonas translucens pv undulosa Xtu 4699: PHAs Metabolism
Organism: Xanthomonas translucens pv undulosa Xtu 4699
10 reactions and 1 gene.
The model file names no subsystems; reactions are grouped by the subsystem or pathway that their identifiers have in BiGG, VMH, KEGG or MetaCyc, so a group may be only a fragment of its pathway.

1. 3 Hydroxyacyl ACPCoA Transacylase (3HAACOAT100)
   (R)-3-Hydroxydecanoyl-[acyl-carrier protein] + CoA ⇌ Acyl carrier protein + (R)-Hydroxydecanoyl-CoA  (cytosol)

2. 3 Hydroxyacyl ACPCoA Transacylase (3HAACOAT120)
   (R)-3-Hydroxydodecanoyl-[acyl-carrier protein] + CoA ⇌ Acyl carrier protein + (R)-3-Hydroxydodecanoyl-CoA  (cytosol)

3. 3 Hydroxyacyl ACPCoA Transacylase (3HAACOAT140)
   (R)-3-Hydroxytetradecanoyl-[acyl-carrier protein] + CoA ⇌ Acyl carrier protein + (R)-3-hydroxytetradecanoyl-coa  (cytosol)

4. 3 Hydroxyacyl ACPCoA Transacylase (3HAACOAT60)
   (R)-3-Hydroxyhexanoyl-[acyl-carrier protein] + CoA ⇌ Acyl carrier protein + (R)-Hydroxyhexanoyl-CoA  (cytosol)

5. 3 Hydroxyacyl ACPCoA Transacylase (3HAACOAT80)
   (R)-3-Hydroxyoctanoyl-[acyl-carrier protein] + CoA ⇌ Acyl carrier protein + (R)-Hydroxyoctanoyl-CoA  (cytosol)

6. 3R  3 Hydroxyacyl CoANADP oxidoreductase (RHACOAR80), EC 1.1.1.36
   3-Oxooctanoyl-CoA + H+ + NADPH ⇌ NADP+ + (R)-Hydroxyoctanoyl-CoA  (cytosol)
   Genes: WP_003468804.1

7. 3R  3 Hydroxyacyl CoANADP oxidoreductase (RHACOAR60), EC 1.1.1.36
   3-Oxohexanoyl-CoA + H+ + NADPH ⇌ NADP+ + (R)-Hydroxyhexanoyl-CoA  (cytosol)
   Genes: WP_003468804.1

8. 3R  3 Hydroxyacyl CoANADP oxidoreductase (RHACOAR140), EC 1.1.1.36
   3-Oxotetradecanoyl-CoA + H+ + NADPH ⇌ NADP+ + (R)-3-hydroxytetradecanoyl-coa  (cytosol)
   Genes: WP_003468804.1

9. R  Hydroxyacyl CoANADP oxidoreductase (RHACOAR120)
   3-Oxododecanoyl-CoA + H+ + NADPH ⇌ NADP+ + (R)-3-Hydroxydodecanoyl-CoA  (cytosol)
   Genes: WP_003468804.1

10. 3R  3 Hydroxyacyl CoANADP oxidoreductase (RHACOAR100), EC 1.1.1.36
   3-Oxodecanoyl-CoA + H+ + NADPH ⇌ NADP+ + (R)-Hydroxydecanoyl-CoA  (cytosol)
   Genes: WP_003468804.1